Pyrimidine degradation in Deferribacter desulfuricans SSM1

Genome GCF_000010985.1 (Deferribacterota); 6 of 7 orthologous groups present.

- PncA, Ureidoacrylate amidohydrolase (COG1335; EC 3.5.1.110): DEFDS_RS03400 (WP_013007406.1, 182 aa), DEFDS_RS07080 (WP_013008113.1, 171 aa)
  (1) (Z)-3-ureidoacrylate + H2O + H(+) = (Z)-3-aminoacrylate + NH4(+) + CO2. (2) (Z)-2-methylureidoacrylate + H2O + H(+) = (Z)-2-methylaminoacrylate + NH4(+) + CO2
- RidA, Enamine deaminase RidA (COG0251; EC 3.5.99.10): DEFDS_RS03240 (WP_013007378.1, 127 aa)
  (1) 2-iminobutanoate + H2O = 2-oxobutanoate + NH4(+). (2) 2-iminopropanoate + H2O = pyruvate + NH4(+)
- NfnB, Malonic semialdehyde reductase (COG0778; EC 1.1.1.298): DEFDS_RS01340 (WP_013007019.1, 168 aa), DEFDS_RS06510 (WP_013008009.1, 175 aa)
  3-hydroxypropanoate + NADP(+) = 3-oxopropanoate + NADPH + H(+)
- YdfG, 3-hydroxy acid dehydrogenase (COG4221; 1.1.1.298;EC 1.1.1.381): DEFDS_RS06635 (WP_231841006.1, 232 aa)
  3-hydroxypropanoate + NADP(+) = 3-oxopropanoate + NADPH + H(+); L-allo-threonine + NADP(+) = aminoacetone + CO2 + NADPH
- RutF, NADH-flavin reductase (COG1853; EC 1.5.1.42): DEFDS_RS07235 (WP_013008145.1, 166 aa)
  FMNH2 + NAD(+) = FMN + NADH + 2 H(+)
- UraA, Xanthine/uracil permease (COG2233): DEFDS_RS05550 (WP_013007821.1, 409 aa)
Not found in this genome: SsuD (COG2141)
